Pathway: Long-term depression - Myotis yumanensis (Yuma myotis)
KEGG pathway myum04730
Organism: Myotis yumanensis (Yuma myotis) (Eukaryotes > Animals > Mammals > Chiroptera)
The steps and any description are KEGG's general ones. This genome's genes are matched to them by orthology.
Class: Organismal Systems > Nervous system

[Interactions and regulation (reference wiring, genes placed by orthology)]
NOS1 is linked to GUCY1A1 group (GUCY1A1, GUCY1A2, GUCY1B1, 139006237 [GUCY1B]) and HRAS/KRAS/NRAS via Nitric oxide.
HRAS/KRAS/NRAS activates BRAF/RAF1.
BRAF/RAF1 activates MAP2K1/MAP2K2.
MAP2K1/MAP2K2 activates MAPK1/MAPK3.
MAPK1/MAPK3 activates PLA2G4A group (PLA2G4A, PLA2G4D, PLA2G4E, PLA2G4B, PLA2G4F).
PLA2G4A group is linked to PRKCA/PRKCB/PRKCG via Arachidonate.
PRKCA/PRKCB/PRKCG is linked to CACNA1A via Calcium cation.
CACNA1A is linked to Calcium cation via PRKCA/PRKCB/PRKCG.
GUCY1A1 group is linked to PRKG1/PRKG2 via 3',5'-Cyclic GMP.
PRKG1/PRKG2 activates PPP1R17.
PPP1R17 inhibits PPP2R1A group (PPP2R1A, PPP2R1B, PPP2CB, PPP2CA).
PPP2R1A group inhibits MAP2K1/MAP2K2, MAPK1/MAPK3 and PRKCA/PRKCB/PRKCG.
GRID2 is linked to L-Glutamate (relation type not given).
GRM1 is linked to L-Glutamate (relation type not given).
GRM1 activates GNA12 group (GNA12, GNAO1, GNAZ, GNAI2, GNAI3, GNAI1, GNAS, GNA13, 139013592 [GNAS]) and GNA11/139021168 [GNAQ].
GNA11/139021168 [GNAQ] activates PLCB4 group (PLCB4, PLCB1, PLCB2, PLCB3).
PLCB4 group is linked to PRKCA/PRKCB/PRKCG via Diacylglycerol.
PLCB4 group is linked to ITPR1/ITPR2/ITPR3 via D-myo-Inositol 1,4,5-trisphosphate.
GNA12 group activates PLA2G4A group.
GRIA1/GRIA2 is linked to L-Glutamate (relation type not given).
GRIA1/GRIA2 activates LYN.
LYN activates PRKCA/PRKCB/PRKCG.
RYR1 is linked to Calcium cation and CACNA1A via PRKCA/PRKCB/PRKCG.
IGF1 activates IGF1R.
IGF1R activates GNA12 group.
CRHR1 activates GNA12 group.

[Genes]
PRKCA (138993756): (RefSeq) protein kinase C alpha type isoform X1 [K02677; EC 2.7.11.13]
HRAS (139018599): (RefSeq) GTPase HRas isoform X1 [K02833]
PPP2R1A (138999660): serine/threonine-protein phosphatase 2A regulatory subunit A [K03456]
PPP2R1B (139017526): serine/threonine-protein phosphatase 2A regulatory subunit A [K03456]
CACNA1A (139011028): voltage-dependent calcium channel P/Q type alpha-1A [K04344]
GNA12 (139010159): guanine nucleotide-binding protein subunit alpha-12 [K04346]
BRAF (139016258): B-Raf proto-oncogene serine/threonine-protein kinase [K04365; EC 2.7.11.1]
RAF1 (139022440): RAF proto-oncogene serine/threonine-protein kinase [K04366; EC 2.7.11.1]
MAP2K1 (139013923): mitogen-activated protein kinase kinase 1 [K04368; EC 2.7.12.2]
MAP2K2 (139010841): mitogen-activated protein kinase kinase 2 [K04369; EC 2.7.12.2]
MAPK1 (138997965): mitogen-activated protein kinase 1/3 [K04371; EC 2.7.11.24]
MAPK3 (139009286): mitogen-activated protein kinase 1/3 [K04371; EC 2.7.11.24]
PPP2CB (139005971): (RefSeq) serine\/threonine-protein phosphatase 2A catalytic subunit beta isoform [K04382; EC 3.1.3.16]
PPP2CA (139010486): (RefSeq) serine\/threonine-protein phosphatase 2A catalytic subunit alpha isoform [K04382; EC 3.1.3.16]
GNAO1 (138997148): guanine nucleotide-binding protein G(o) subunit alpha [K04534]
GNAZ (138997693): guanine nucleotide-binding protein G(z) subunit alpha [K04535]
CRHR1 (138993640): corticotropin releasing hormone receptor 1 [K04578]
GRM1 (139012232): metabotropic glutamate receptor 1 [K04603]
GNAI2 (138992480): guanine nucleotide-binding protein G(i) subunit alpha [K04630]
GNAI3 (138996044): guanine nucleotide-binding protein G(i) subunit alpha [K04630]
GNAI1 (139016472): guanine nucleotide-binding protein G(i) subunit alpha [K04630]
GNAS (139013590): guanine nucleotide-binding protein G(s) subunit alpha [K04632]
139013592: guanine nucleotide-binding protein G(s) subunit alpha [K04632]
139021168: guanine nucleotide-binding protein G(q) subunit alpha [K04634]
GNA11 (139010817): guanine nucleotide-binding protein subunit alpha-11 [K04635]
GNA13 (138994916): guanine nucleotide-binding protein subunit alpha-13 [K04639]
ITPR1 (138992530): inositol 1,4,5-triphosphate receptor type 1 [K04958]
ITPR2 (139007261): inositol 1,4,5-triphosphate receptor type 2 [K04959]
ITPR3 (139012611): inositol 1,4,5-triphosphate receptor type 3 [K04960]
RYR1 (138996884): ryanodine receptor 1 [K04961]
IGF1R (138998477): insulin-like growth factor 1 receptor [K05087; EC 2.7.10.1]
GRIA1 (139010296): glutamate receptor 1 [K05197]
GRIA2 (139010663): glutamate receptor 2 [K05198]
GRID2 (138993423): glutamate receptor delta-2 subunit [K05207]
IGF1 (139007459): insulin-like growth factor 1 [K05459]
LYN (138993547): (RefSeq) tyrosine-protein kinase Lyn isoform X1 [K05854; EC 2.7.10.2]
PLCB4 (139013699): (RefSeq) 1-phosphatidylinositol 4,5-bisphosphate phosphodiesterase beta-4 isoform X1 [K05858; EC 3.1.4.11]
PLCB1 (139013700): (RefSeq) 1-phosphatidylinositol 4,5-bisphosphate phosphodiesterase beta-1 isoform X1 [K05858; EC 3.1.4.11]
PLCB2 (139017029): (RefSeq) 1-phosphatidylinositol 4,5-bisphosphate phosphodiesterase beta-2 isoform X1 [K05858; EC 3.1.4.11]
PLCB3 (139018698): (RefSeq) 1-phosphatidylinositol 4,5-bisphosphate phosphodiesterase beta-3 isoform X1 [K05858; EC 3.1.4.11]
PRKG1 (139021923): cGMP-dependent protein kinase 1 [K07376; EC 2.7.11.12]
KRAS (139007267): (RefSeq) GTPase KRas isoform X1 [K07827]
NRAS (138995405): (RefSeq) GTPase NRas [K07828]
PPP1R17 (139016469): protein phosphatase 1 regulatory subunit 17 [K08067]
GUCY1A1 (139010669): guanylate cyclase soluble subunit alpha [K12318; EC 4.6.1.2]
GUCY1A2 (139017497): guanylate cyclase soluble subunit alpha [K12318; EC 4.6.1.2]
139006237: guanylate cyclase soluble subunit beta [K12319; EC 4.6.1.2]
GUCY1B1 (139010668): guanylate cyclase soluble subunit beta [K12319; EC 4.6.1.2]
NOS1 (138997673): nitric-oxide synthase, brain [K13240; EC 1.14.13.39]
PLA2G4A (138995710): cytosolic phospholipase A2 [K16342; EC 3.1.1.4]
PLA2G4D (139003269): cytosolic phospholipase A2 [K16342; EC 3.1.1.4]
PLA2G4E (139003274): cytosolic phospholipase A2 [K16342; EC 3.1.1.4]
PLA2G4B (139004113): cytosolic phospholipase A2 [K16342; EC 3.1.1.4]
PLA2G4F (139016508): cytosolic phospholipase A2 [K16342; EC 3.1.1.4]
PRKG2 (138994305): cGMP-dependent protein kinase 2 [K19477; EC 2.7.11.12]
PRKCB (139009377): classical protein kinase C beta type [K19662; EC 2.7.11.13]
PRKCG (138999683): classical protein kinase C gamma type [K19663; EC 2.7.11.13]
